Organism: Oxynema acuminatum PCC 6304. Proteins placed by automatic annotation (unreviewed entries).

Sub-pathway: (R)-lactate from methylglyoxal
Step 1 of 2: lactoylglutathione lyase (EC 4.4.1.5). Genes: Oscil6304_0801 (K9TEG1)
  (R)-S-lactoylglutathione = methylglyoxal + glutathione [RHEA:19069]
Step 2 of 2: hydroxyacylglutathione hydrolase (EC 3.1.2.6). Genes: gloB (Oscil6304_1950, K9THW8)
  an S-(2-hydroxyacyl)glutathione + H2O = a 2-hydroxy carboxylate + glutathione + H(+) [RHEA:21864]

Pathway: methylglyoxal degradation (secondary metabolite metabolism) in Oxynema acuminatum PCC 6304.
